L-valine biosynthesis in Colletotrichum tanaceti

Class: Amino-acid biosynthesis. Proteins placed by automatic annotation (unreviewed entries).

Sub-pathway: L-valine from pyruvate
Step 1 of 4: acetolactate synthase (EC 2.2.1.6). Genes: ILV2 (CTA1_10136, A0A4U6X5J8)
  2 pyruvate + H(+) = (2S)-2-acetolactate + CO2 [RHEA:25249]
Step 2 of 4: ketol-acid reductoisomerase (NADP(+)) (EC 1.1.1.86); ketol-acid reductoisomerase [NAD(P)(+)] (EC 1.1.1.383). Genes: ilv-2 (CTA1_3947, A0A4U6X7D4)
  (2R)-2,3-dihydroxy-3-methylbutanoate + NADP(+) = (2S)-2-acetolactate + NADPH + H(+) [RHEA:22068]
  (2R,3R)-2,3-dihydroxy-3-methylpentanoate + NADP(+) = (S)-2-ethyl-2-hydroxy-3-oxobutanoate + NADPH + H(+) [RHEA:13493]
Step 3 of 4: dihydroxy-acid dehydratase (EC 4.2.1.9). Genes: CTA1_77 (A0A4U6X9P6)
  (2R)-2,3-dihydroxy-3-methylbutanoate = 3-methyl-2-oxobutanoate + H2O [RHEA:24809]
  (2R,3R)-2,3-dihydroxy-3-methylpentanoate = (S)-3-methyl-2-oxopentanoate + H2O [RHEA:27694]
Step 3 of 4: dihydroxy-acid dehydratase (EC 4.2.1.9). Genes: CTA1_5675 (A0A4U6X6W4)
  (2R,3R)-2,3-dihydroxy-3-methylpentanoate = (S)-3-methyl-2-oxopentanoate + H2O [RHEA:27694]
  (2R)-2,3-dihydroxy-3-methylbutanoate = 3-methyl-2-oxobutanoate + H2O [RHEA:24809]

Not placed at a step:
Other members. Genes: ILV6 (CTA1_10255, A0A4U6XTV8)
